steviol biosynthesis

Organism: Cannabis sativa Purple Kush
Source: Csativa_pkCyc enzyme list, placed on PMN pathways by enzyme name (computationally predicted pathway/genome database)

Reaction steps:
1. H+ + ent-kaurene + dioxygen + NADPH => H2O + NADP+ + ent-kaurenol (EC 1.14.13.78; 1.14.13.78-RXN)
   enzyme: ent-kaur-16-ene oxidase, encoded by PK01649.1
2. ent-kaurenol + NADPH + H+ + dioxygen => ent-kaurenal + NADP+ + 2 H2O (EC 1.14.13.78; RXN-5242)
   enzyme: ent-kaurenol 19-dehydrogenase, encoded by PK01649.1
3. ent-kaurenal + NADPH + dioxygen => ent-kaur-16-en-19-oate + NADP+ + H2O (EC 1.14.13.78; RXN-7580)
   enzyme: ent-kaurenal 19-hydroxylase, encoded by PK01649.1
4. ent-kaur-16-en-19-oate + a reduced [NADPH-hemoprotein reductase] + dioxygen => steviol + an oxidized [NADPH-hemoprotein reductase] + H2O (EC 1.14.14.M48; RXN-13510)
   no enzyme is linked to this step in the database

Genes (1): PK01649.1

Identifier: PWY-7070
Pathway class: Diterpenoid Biosynthesis
Linked pathways: steviol -> steviol glucoside biosynthesis (rebaudioside A biosynthesis); ent-kaur-16-en-19-oate -> GA12 biosynthesis
Expected taxonomic range: Spermatophyta
Expected taxonomic range: Spermatophyta
References: PMID 19000919, 19131254, 18329674, 8806729, 14561506, 17397883

Summary (from the reference record of this pathway):
The diterpenoid steviol is the aglycone precursor of the sweet principles in Stevia rebaudiana representing the entry compound to the steviol glucoside biosynthesis. Steviol has been reported to show promise as cancer preventive agent in various in vitro anticancer tests [PMID 19131254], offer therapeuthic benefits through anti-inflammatory and immunomodulatory actions [PMID 19000919] and is involved in the regulation of plant growth processes [PMID 18329674] but is generally considered less efficient than the corresponding glucosides (see steviol glucoside biosynthesis (rebaudioside A biosynthesis)). The steviol biosynthesis shares at least four steps with the biosynthesis of the diterpenoid plant hormone gibberellin A12 (see GA12 biosynthesis). Therefore, the C-13 hydroxylation of ent-kaur-16-en-19-oate is not only the first committed step towards the formation of the various steviol glucosides by a number of glucosyltransferases but also an important divergence point away from the gibberellin biosynthesis. There has been some controversy with regard to the characterization of the ent-kaurenoic acid 13-hydroxylase. The enzyme was reported to have been purified to homogeneity from the stroma of Stevia rebaudiana and shown to catalyze the formation of steviol from ent-kaurenoic acid [PMID 8806729]. However, other authors, e.g. [PMID 14561506] [PMID 17397883] have argued that the nature of the reported enzyme is inconsistent with other oxidases in the pathway with regard to cell localization and that the reported N-terminal sequence used in other laboratories failed in cloning the gene or gene fragments. Instead a patent was filed from the above mentioned authors (Brandle, J., Richman, A.) that reported various genes with kaurenoic acid 13-hydroxylase activity. More research is needed to clarify the question whether or not one and/or the other of the reported genes and enzymes represent the kaurenoic acid 13-hydroxylase in question.
